Organism: Xenopus tropicalis

Ligands in cell-cell communication lists:
1. adcyap1: listed by ConnectomeDB2025; inferred from the human pair; PMID 16930633, 9928018
2. vip: listed by ConnectomeDB2025; inferred from the human pair; PMID 10570056, 10801840, 11931347, 16930633, 9152366, 9437714, 9454823, 9726637, 9928018

Receptor: vipr2